Menaquinone biosynthesis in Bifidobacterium thermophilum RBL67

Class: Quinol/quinone metabolism. Proteins placed by automatic annotation (unreviewed entries).

Sub-pathway: menaquinol from 1,4-dihydroxy-2-naphthoate
Step 1 of 2: 1,4-dihydroxy-2-naphthoate polyprenyltransferase (EC 2.5.1.74). Genes: menA (D805_1367, M4RHG7)
  an all-trans-polyprenyl diphosphate + 1,4-dihydroxy-2-naphthoate + H(+) = a 2-demethylmenaquinol + CO2 + diphosphate [RHEA:26478]
